Haemophilus influenzae P602-8883

Carbohydrate-active enzymes of this genome, by CAZy family (locus or protein name [GenBank protein]).
Taxonomy ID: 727
Lineage: cellular organisms; Bacteria; Pseudomonadati; Pseudomonadota; Gammaproteobacteria; Pasteurellales; Pasteurellaceae; Haemophilus
Glycoside Hydrolases (GH) in 11 proteins; GlycosylTransferases (GT) in 25 proteins; Carbohydrate Esterases (CE) in 2 proteins; Carbohydrate-Binding Modules (CBM) in 4 proteins

GH3
  CH563_07205 [AYO35362.1]
GH19
  CH563_05350 [AYO35014.1]
GH23
  CH563_07835 [AYO35481.1]
  CH563_02010 (MltF) [AYO34423.1]
  CH563_08165 [AYO35545.1]
GH31
  CH563_03100 [AYO34605.1]
GH77
  CH563_04925 (MalQ) [AYO34935.1]
GH102
  CH563_02730 [AYO34549.1]
GHnc
  CH563_00725 (MltG) [AYO34195.1]
GT2
  CH563_03630 [AYO34704.1]
  CH563_08785 [AYO35653.1]
  CH563_05545 [AYO35051.1]
  CH563_03635 (fragment) [AYO35726.1]
GT4
  CH563_00290 [AYO34111.1]
  CH563_03620 [AYO34702.1]
GT5
  CH563_04905 (GlgA) [AYO34931.1]
GT8
  CH563_01990 (fragment) [AYO34419.1]
GT9
  CH563_01705 [AYO34375.1]
  CH563_06565 (WaaF) [AYO35241.1]
  CH563_00425 [AYO34137.1]
GT19
  CH563_06785 [AYO35284.1]
GT25
  CH563_03625 [AYO34703.1]
  CH563_08135 [AYO35541.1]
  CH563_08200 [AYO35552.1]
GT28
  CH563_06405 (MurG) [AYO35209.1]
GT30
  CH563_08790 [AYO35654.1]
GT35
  CH563_04900 [AYO34930.1]
GT42
  CH563_01245 [AYO34293.1]
GT51
  CH563_00815 [AYO34212.1]
  CH563_07825 (MtgA) [AYO35479.1]
  CH563_03505 (MrcB) [AYO34680.1]
GT52
  CH563_03615 [AYO34701.1]
GT119
  CH563_06410 (FtsW) [AYO35210.1]
  CH563_03220 (RodA) [AYO34628.1]
CE9
  CH563_02610 [AYO34530.1]
CE11
  CH563_06375 [AYO35203.1]
CBM48+GH13
  CH563_04920 (GlgB) [AYO34934.1]
  CH563_04915 (GlgX) [AYO34933.1]
CBM50
  CH563_08495 (NlpD) [AYO35604.1]
CBM50+CBM50
  CH563_03035 [AYO34593.1]